One subsystem of EMBL GEMs Sporosarcina koreensis Q1, a genome-scale metabolic model of Sporosarcina koreensis Q1: 7 reactions and 9 genes.
The model file names no subsystems; reactions are grouped by the subsystem or pathway that their identifiers have in BiGG, VMH, KEGG or MetaCyc, so a group may be only a fragment of its pathway.

reaction | equation | compartment | EC | gene rule | PMID
3-hydroxyacyl-CoA dehydratase (3-hydroxyisobutyryl-CoA) (mitochondria) | H2O + 2-Methylprop-2-enoyl-CoA -> (S)-3-Hydroxyisobutyryl-CoA | cytosol | 4.2.1.17 | - | -
2 Methylprop 2 enoyl CoA  2 Methylbut 2 enoyl CoA | H2O + Trans-2-Methylbut-2-enoyl-CoA <-> (S)-3-Hydroxy-2-methylbutyryl-CoA | cytosol | 4.2.1.17 | WP_060204851.1 or WP_060205387.1 | -
3 hydroxyacyl CoA dehydrogenase  2 Methylacetoacetyl CoA | NAD+ + (S)-3-Hydroxy-2-methylbutyryl-CoA <-> H+ + NADH + 2-Methyl-3-acetoacetyl-CoA | cytosol | 1.1.1.35 | WP_060205065.1 | -
2-Methylacetyl-CoA thiolase | CoA + 2-Methyl-3-acetoacetyl-CoA -> Acetyl-CoA + Propanoyl-CoA | cytosol | 2.3.1.9 | WP_060205063.1 or WP_060207974.1 | -
2-oxoisovalerate dehydrogenase (acylating; 4-methyl-2-oxopentaoate) | 4-Methyl-2-oxopentanoate + CoA + NAD+ -> CO2 + NADH + Isovaleryl-CoA | cytosol | 1.2.1.25 | WP_060209392.1 and WP_060209394.1 and WP_060209396.1 and WP_060209398.1 | -
2-oxoisovalerate dehydrogenase (acylating; 3-methyl-2-oxobutanoate) | 3-Methyl-2-oxobutanoate + CoA + NAD+ -> CO2 + NADH + Isobutyryl-CoA | cytosol | 1.2.1.25 | WP_060209392.1 and WP_060209394.1 and WP_060209396.1 and WP_060209398.1 | -
2-oxoisovalerate dehydrogenase (acylating; 3-methyl-2-oxopentanoate) | (S)-3-Methyl-2-oxopentanoate + CoA + NAD+ -> CO2 + NADH + 2-Methylbutanoyl-CoA | cytosol | 1.2.1.25 | WP_060209392.1 and WP_060209394.1 and WP_060209396.1 and WP_060209398.1 | -

Genes: WP_060204851.1, WP_060205387.1, WP_060205065.1, WP_060205063.1, WP_060207974.1, WP_060209392.1, WP_060209394.1, WP_060209396.1, WP_060209398.1

Subsystem: Valine, leucine and isoleucine degradation